Organism: Rattus norvegicus (translated from human by orthology)
Evidence: text mining, prediction, high-throughput screens or automatic expansion of pathway diagrams; not curated as such by hand

Text-mined or predicted regulation:
- A6IS54 induces transcription of [this gene product] [ExTRI; PMID 16221973]
- Myod1 induces transcription of [this gene product] [ExTRI; PMID 20956524]
- Transcription factors without a cited paper, each regulates transcription of [this gene product]: A0A8I5ZMQ8, Ets1, Mitf, Tfap2c [PAZAR, DoRothEA confidence D]; Egr1 [ENCODE-proximal, PAZAR, DoRothEA confidence D]; Ep300 [ENCODE-proximal]; Klf5 [ReMap, DoRothEA confidence D]

Target: A0A8I6A7Y8
Identifier: A0A8I6A7Y8